Organism: Eragrostis tef

Inferred computationally, by protein orthology, from the curated rice pathway; names of forms and residue numbers follow that pathway's proteins.

Steps in order:

(1) Aromatic-L-amino-acid decarboxylase
Inputs: L-Trp
Outputs: CO2 + tryptamine
Compartment: cytosol
Enzyme or catalyst: Tryptophan decarboxylase, aromatic-L-amino-acid decarboxylase activity (EC 4.1.1.28)
Where:
  L-Trp = L-tryptophan zwitterion
  Tryptophan decarboxylase = any of Homologues of Tryptophan decarboxylase (LOC_OS08G04560.1), Homologues of Tryptophan decarboxylase (LOC_OS01G56380.1), Homologues of Tryptophan decarboxylase (LOC_OS10G26110.1), Homologues of Tryptophan decarboxylase (LOC_OS08G04540.1), Homologues of Tryptophan decarboxylase (LOC_OS07G25590.1)
  Homologues of Tryptophan decarboxylase (LOC_OS08G04560.1) = any of Et_7A_050728, Et_7B_056011
  Homologues of Tryptophan decarboxylase (LOC_OS01G56380.1) = any of Et_6B_050127, Et_6A_048054, Et_6A_046197, Et_4B_038660, Et_7B_055679, Et_4A_034531, Et_3B_027527, Et_7B_055505
  Homologues of Tryptophan decarboxylase (LOC_OS10G26110.1) = any of Et_1A_006184, Et_1B_013801, Et_1B_009994
  Homologues of Tryptophan decarboxylase (LOC_OS08G04540.1) = any of Et_8B_058726, Et_8A_058153, Et_6B_048349
  Homologues of Tryptophan decarboxylase (LOC_OS07G25590.1) = any of Et_5A_040934, Et_5B_043597, Et_5B_043589, Et_5A_040915
Leads to: step 2
Leads on, in another pathway, to: tryptamine+H2O+O2->ammonia+indole acetaldehyde+H2O2; tryptamine+O2+NADPH->N-hydroxyl-tryptamine+H2O+NADP+

(2) Strictosidine synthase
Inputs: tryptamine + secologanin
Outputs: strictosidine + H2O
Compartment: cytosol
Enzyme or catalyst: strictosidine synthase, strictosidine synthase activity (EC 3.5.99.13)
Where:
  strictosidine = 3alpha(S)-strictosidine
  strictosidine synthase = any of Et_2A_016410, Homologues of strictosidine synthase (LOC_OS08G07810.1), Homologues of strictosidine synthase (LOC_OS10G39710.1), Homologues of strictosidine synthase (LOC_OS03G53950.1), Homologues of strictosidine synthase (LOC_OS03G15710.1), Homologues of strictosidine synthase (LOC_OS07G42250.1), Homologues of strictosidine synthase (LOC_OS12G04424.1), Homologues of SMP-30/Gluconolaconase/LRE-like region containing protein (LOC_OS07G35970.1)
  Homologues of strictosidine synthase (LOC_OS08G07810.1) = any of Et_4A_032005, Et_4B_036223, Et_4A_032006, Et_3B_027969, Et_4A_032002, Et_4B_036774, Et_3A_023492, Et_4B_036219
  Homologues of strictosidine synthase (LOC_OS10G39710.1) = any of Et_1A_006817, Et_1B_011666
  Homologues of strictosidine synthase (LOC_OS03G53950.1) = any of Et_4B_037972, Et_4A_033824
  Homologues of strictosidine synthase (LOC_OS03G15710.1) = any of Et_4A_034903, Et_4B_039998
  Homologues of strictosidine synthase (LOC_OS07G42250.1) = any of Et_5B_044594, Et_5A_041936
  Homologues of strictosidine synthase (LOC_OS12G04424.1) = any of Et_10A_001132, Et_10B_003291, Et_6A_047002
  Homologues of SMP-30/Gluconolaconase/LRE-like region containing protein (LOC_OS07G35970.1) = any of Et_1A_004969, Et_8B_059576, Et_9A_063529, Et_3B_030882, Et_1B_010879, Et_1B_011196, Et_9A_063528, Et_9B_066141, Et_8A_057214, Et_1A_008875

Genes (50): Et_10A_001132, Et_10B_003291, Et_1A_004969, Et_1A_006184, Et_1A_006817, Et_1A_008875, Et_1B_009994, Et_1B_010879, Et_1B_011196, Et_1B_011666, Et_1B_013801, Et_2A_016410, Et_3A_023492, Et_3B_027527, Et_3B_027969, Et_3B_030882, Et_4A_032002, Et_4A_032005, Et_4A_032006, Et_4A_033824, Et_4A_034531, Et_4A_034903, Et_4B_036219, Et_4B_036223, Et_4B_036774, Et_4B_037972, Et_4B_038660, Et_4B_039998, Et_5A_040915, Et_5A_040934, Et_5A_041936, Et_5B_043589, Et_5B_043597, Et_5B_044594, Et_6A_046197, Et_6A_047002, Et_6A_048054, Et_6B_048349, Et_6B_050127, Et_7A_050728, Et_7B_055505, Et_7B_055679, Et_7B_056011, Et_8A_057214, Et_8A_058153, Et_8B_058726, Et_8B_059576, Et_9A_063528, Et_9A_063529, Et_9B_066141

Name of the pathway: Secologanin and strictosidine biosynthesis
Plant Reactome R-ETE-1119438; GO: terpenoid biosynthetic process (GO:0016114)

Part of: Secondary metabolism